Organism: Pseudomonas chlororaphis. Proteins placed by automatic annotation (unreviewed entries).

Sub-pathway: dinitrogen from nitrate
Step 4 of 4: nitrous-oxide reductase (EC 1.7.2.4). Genes: nosZ (VM99_17840, A0A0G3GH07)
  N2 + 2 Fe(III)-[cytochrome c] + H2O = nitrous oxide + 2 Fe(II)-[cytochrome c] + 2 H(+) [RHEA:43108]

Pathway: nitrate reduction (denitrification) (nitrogen metabolism) in Pseudomonas chlororaphis.
